Pathway: Base excision repair - Legionella spiritensis
KEGG pathway lss03410
Organism: Legionella spiritensis (Prokaryotes > Bacteria > other Gammaproteobacteria > Legionella)
Projected from a reference pathway through KEGG orthologs, so not all of it need apply to this organism.
Class: Genetic Information Processing > Replication and repair

[Genes]
nth (NCTC12082_02134): endonuclease III [K10773; EC 3.2.2.-, 4.2.99.18]
ung (NCTC12082_00828): uracil-DNA glycosylase [K03648; EC 3.2.2.27]
mutY (NCTC12082_00158): A/G-specific adenine glycosylase [K03575; EC 3.2.2.31]
NCTC12082_01275: DNA-3-methyladenine glycosylase [K03652; EC 3.2.2.21]
mutM (NCTC12082_01774): formamidopyrimidine-DNA glycosylase [K10563; EC 3.2.2.23, 4.2.99.18]
tag (NCTC12082_02048): 3-methyladenine DNA glycosylase [K01246; EC 3.2.2.20]
NCTC12082_00423: C-terminal part of DNA polymerase, bacteriophage-type [K21929; EC 3.2.2.27]
exoA (NCTC12082_02329): exodeoxyribonuclease III [K01142; EC 3.1.11.2]
xthA (NCTC12082_02330): exodeoxyribonuclease III [K01142; EC 3.1.11.2]
polA (NCTC12082_02150): DNA polymerase I [K02335; EC 2.7.7.7]
recJ (NCTC12082_00458): single-stranded-DNA-specific exonuclease [K07462; EC 3.1.-.-]
ligA (NCTC12082_00285): DNA ligase [K01972; EC 6.5.1.2]
